# ABC transporters - Solilutibacter oculi
KEGG pathway lue02010
Organism: Solilutibacter oculi (Prokaryotes > Bacteria > other Gammaproteobacteria > Solilutibacter)
Genes are placed on KEGG's reference pathway by orthology. The organism may not use every step.
Only part of this genome's gene assignments is listed here.
Class: Environmental Information Processing > Membrane transport

## Interactions and regulation (reference wiring, genes placed by orthology)
  Orthophosphate is linked to the complex of DCD74_06195 [pstB] + pstA + pstC + pstS (relation type not given).
  Lipopolysaccharide is linked to DCD74_08435 [wzt] (relation type not given).
  Sodium cation is linked to DCD74_10335 [natA] (relation type not given).
  Lipoprotein is linked to lolD (relation type not given).
  Lipopolysaccharide is linked to the complex of lptB + lptG + lptF (relation type not given).
  Heme is linked to the complex of DCD74_03650 [ccmA] + ccmB (relation type not given).
  Phospholipid is linked to the complex of DCD74_10015 [mlaE] + DCD74_10025 [mlaC] (relation type not given).

## Genes
  DCD74_06195: phosphate ABC transporter ATP-binding protein [K02036; EC 7.3.2.1]
  pstC (DCD74_06185): phosphate transport system permease protein [K02037]
  pstA (DCD74_06190): phosphate transport system permease protein [K02038]
  pstS (DCD74_06175): phosphate transport system substrate-binding protein [K02040]
  pstS (DCD74_06180): phosphate transport system substrate-binding protein [K02040]
  DCD74_10015: ABC transporter permease [K02066]
  DCD74_03650: heme ABC transporter ATP-binding protein CcmA [K02193; EC 7.6.2.5]
  ccmB (DCD74_03645): heme exporter protein B [K02194]
  DCD74_03630: heme exporter protein CcmD [K02196]
  lptB (DCD74_07755): LPS export ABC transporter ATP-binding protein [K06861; EC 7.5.2.5]
  lptF (DCD74_08295): lipopolysaccharide export system permease protein [K07091]
  DCD74_10025: organic solvent ABC transporter [K07323]
  DCD74_08435: hypothetical protein [K09691; EC 7.5.2.14]
  DCD74_10335: ABC transporter ATP-binding protein [K09697; EC 7.2.2.4]
  lolD (DCD74_04625): lipoprotein-releasing system ATP-binding protein [K09810; EC 7.6.2.-]
  DCD74_11100: cell division protein FtsX [K09811]
  ftsE (DCD74_11095): cell division transport system ATP-binding protein [K09812]
  msbA (DCD74_04605): lipid A export permease/ATP-binding protein MsbA [K11085; EC 7.5.2.6]
  lptG (DCD74_08290): lipopolysaccharide export system permease protein [K11720]
